Gut microbiome atlas model msp_0981: Sphingolipid metabolism
Organism: unclassified Holdemanella (metagenomic species pangenome msp_0981)
3 reactions.
The model file names no subsystems; reactions are grouped by the subsystem or pathway that their identifiers have in BiGG, VMH, KEGG or MetaCyc, so a group may be only a fragment of its pathway.

reaction | equation | compartment | EC | gene rule | PMID
rxn02409: beta-D-Galactosyl-1,4-beta-D-glucosylceramide galactohydrolase | H2O + LacCer → beta D-Galactose + Glucocerebroside | cytosol | 3.2.1.23 | - | -
rxn06798: Sulfatide sulfohydrolase | H2O + Sulfatide → Sulfate + H+ + Cerebroside | cytosol | 3.1.6.1, 3.1.6.8 | - | -
rxn11567: beta-D-Galactosyl-1,4-beta-D-glucosylceramide galactohydrolase | H2O + LacCer → Galactose + Glucocerebroside | cytosol | 3.2.1.23 | - | -